# Protein translocation > nucleus > nucleocytoplasmic transport > nuclear pore complex (NPC) > cytoplasmic filaments > nucleoporin (CG1)

Organism: Oryza sativa ssp. indica
Source: MapMan bin assignment (PLAZA 5.0)

Genes assigned to this bin (1):
- OsR498G0613270500.01

Identifier: 23.5.1.1.7.2
Parent bin: Protein translocation > nucleus > nucleocytoplasmic transport > nuclear pore complex (NPC) > cytoplasmic filaments
